# Cell wall organisation > cellulose > cellulose-hemicellulose network assembly > regulatory protein (COB)

Organism: Selaginella moellendorffii
Source: MapMan bin assignment (PLAZA 5.0)

Genes assigned to this bin (4):
SMO171G0039, SMO331G0085, SMO334G0090, SMO356G0396

Identifier: 21.1.2.2
Parent bin: Cell wall organisation > cellulose > cellulose-hemicellulose network assembly
